4 hydroxyphenylacetate catabolism in Psychroflexus torquis ATCC 700755
Subsystem of EMBL GEMs Psychroflexus torquis ATCC 700755, a genome-scale metabolic model of Psychroflexus torquis ATCC 700755. It holds 8 reactions and 3 genes.
The model file names no subsystems; reactions are grouped by the subsystem or pathway that their identifiers have in BiGG, VMH, KEGG or MetaCyc, so a group may be only a fragment of its pathway.

1. 4 hydroxyphenylacetate 3 monooxygenase FADH2 (4HOXPACMOF), EC 1.14.14.9
   FADH2 + O2 + 4-Hydroxyphenylacetate -> FAD + H2O + 3-4-Dihydroxyphenylacetate  (cytosol)
   Genes: WP_015025385.1

2. 3 4 dihydroxyphenylacetate 2 3 dioxygenase (DHPDO), EC 1.13.11.15
   O2 + 3-4-Dihydroxyphenylacetate -> H+ + 2-Hydroxy-5-carboxymethylmuconate-Semialdehyde  (cytosol)

3. 4 carboxy 2 hydroxymuconate 6 semialdehyde dehydrogenase (CMCMSAD), EC 1.2.1.60
   H2O + NAD+ + 2-Hydroxy-5-carboxymethylmuconate-Semialdehyde -> 2 H+ + NADH + 5-Carboxymethyl-2-hydroxymuconate  (cytosol)

4. 5 carboxymethyl 2 hydroxymuconate delta isomerase (CMHMI), EC 5.3.3.10
   5-Carboxymethyl-2-hydroxymuconate -> 5-Carboxy-2-oxohept-3-enedioate  (cytosol)
   Genes: WP_015024255.1

5. 5 carboxy 2 oxohept 3 enedioate decarboxylation (OPTCCL)
   H+ + 5-Carboxy-2-oxohept-3-enedioate -> CO2 + 2-Hydroxyhepta-2-4-dienedioate  (cytosol)
   Genes: WP_015024929.1

6. 2hh24dd hydratase (2HH24DDH)
   H2O + 2-Hydroxyhepta-2-4-dienedioate -> 4-Hydroxy-2-ketopimelate  (cytosol)

7. 4h2kpi Lyase (4H2KPILY), EC 4.1.2.52
   4-Hydroxy-2-ketopimelate -> Pyruvate + Succinic semialdehyde  (cytosol)

8. 4 hydroxyphenylacetate 3 monooxygenase nadh (HPA3MO), EC 1.14.14.9
   H+ + NADH + O2 + 4-Hydroxyphenylacetate -> H2O + NAD+ + 3-4-Dihydroxyphenylacetate  (cytosol)
   Genes: WP_015025385.1